MapMan bin: Redox homeostasis > tocopherol biosynthesis > homogentisate phytyltransferase (VTE2/HPT)
Species: Carpinus fangiana
Database: MapMan bin assignment (PLAZA 5.0)
Identifier: 10.6.3
Parent bin: Redox homeostasis > tocopherol biosynthesis

Genes assigned to this bin (2):
- Cfa013091
- Cfa013403
